Organism: Bos taurus
EC: 1.1.1.-

Function
Catalyzes the conversion of cortisol to the inactive metabolite cortisone. Modulates intracellular glucocorticoid levels, thus protecting the nonselective mineralocorticoid receptor from occupation by glucocorticoids. Affinity towards corticosterone is higher than cortisol or dexamethasone.

Reactions catalysed
Corticosterone + NADP => 11-Dehydrocorticosterone + NADPH
Cortisol + NADP => Cortisone + NADPH + Hydrogen Ion

Enzyme or complex: Corticosteroid 11-beta-dehydrogenase isozyme 2 (HSD11B2, UniProt O77667)